Organism: Phanerochaete carnosa HHB-10118-sp. Proteins placed by automatic annotation (unreviewed entries).

Member: gamma-glutamyltransferase (EC 2.3.2.2); glutathione gamma-glutamate hydrolase (EC 3.4.19.13). Genes: PHACADRAFT_258066 (K5W5T8)
  an N-terminal (5-L-glutamyl)-[peptide] + an alpha-amino acid = 5-L-glutamyl amino acid + an N-terminal L-alpha-aminoacyl-[peptide] [RHEA:23904]
  an S-substituted glutathione + H2O = an S-substituted L-cysteinylglycine + L-glutamate [RHEA:59468]
  glutathione + H2O = L-cysteinylglycine + L-glutamate [RHEA:28807]

Pathway: glutathione metabolism (sulfur metabolism) in Phanerochaete carnosa HHB-10118-sp.
